L-histidine biosynthesis in Kribbella capetownensis

Class: Amino-acid biosynthesis. Proteins placed by automatic annotation (unreviewed entries).

Sub-pathway: L-histidine from 5-phospho-alpha-D-ribose 1-diphosphate
Step 1 of 9: ATP phosphoribosyltransferase (EC 2.4.2.17). Genes: hisG (E0H75_25120, A0A4R0JKQ8)
  1-(5-phospho-beta-D-ribosyl)-ATP + diphosphate = 5-phospho-alpha-D-ribose 1-diphosphate + ATP [RHEA:18473]
Step 2 of 9: phosphoribosyl-ATP diphosphatase (EC 3.6.1.31). Genes: hisE (E0H75_25125, A0A4R0JVU0)
  1-(5-phospho-beta-D-ribosyl)-ATP + H2O = 1-(5-phospho-beta-D-ribosyl)-5'-AMP + diphosphate + H(+) [RHEA:22828]
Step 3 of 9: phosphoribosyl-AMP cyclohydrolase (EC 3.5.4.19); phosphoribosyl-ATP diphosphatase (EC 3.6.1.31). Genes: hisI (E0H75_16575, A0A4R0JX89)
  1-(5-phospho-beta-D-ribosyl)-5'-AMP + H2O = 1-(5-phospho-beta-D-ribosyl)-5-[(5-phospho-beta-D-ribosylamino)methylideneamino]imidazole-4-carboxamide [RHEA:20049]
  1-(5-phospho-beta-D-ribosyl)-ATP + H2O = 1-(5-phospho-beta-D-ribosyl)-5'-AMP + diphosphate + H(+) [RHEA:22828]
Step 4 of 9: 1-(5-phosphoribosyl)-5-[(5-phosphoribosylamino)methylideneamino]imidazole-4-carboxamide isomerase (EC 5.3.1.16). Genes: priA (E0H75_16725, A0A4R0JUT8)
  1-(5-phospho-beta-D-ribosyl)-5-[(5-phospho-beta-D-ribosylamino)methylideneamino]imidazole-4-carboxamide = 5-[(5-phospho-1-deoxy-D-ribulos-1-ylimino)methylamino]-1-(5-phospho-beta-D-ribosyl)imidazole-4-carboxamide [RHEA:15469]
Step 5 of 9: imidazole glycerol-phosphate synthase (EC 4.3.2.10). Genes: hisF (E0H75_16700, A0A4R0JSN4)
  5-[(5-phospho-1-deoxy-D-ribulos-1-ylimino)methylamino]-1-(5-phospho-beta-D-ribosyl)imidazole-4-carboxamide + L-glutamine = D-erythro-1-(imidazol-4-yl)glycerol 3-phosphate + 5-amino-1-(5-phospho-beta-D-ribosyl)imidazole-4-carboxamide + L-glutamate + H(+) [RHEA:24793]
Step 5 of 9: imidazole glycerol-phosphate synthase (EC 4.3.2.10); glutaminase (EC 3.5.1.2). Genes: hisH (E0H75_17365, A0A4R0K507)
  5-[(5-phospho-1-deoxy-D-ribulos-1-ylimino)methylamino]-1-(5-phospho-beta-D-ribosyl)imidazole-4-carboxamide + L-glutamine = D-erythro-1-(imidazol-4-yl)glycerol 3-phosphate + 5-amino-1-(5-phospho-beta-D-ribosyl)imidazole-4-carboxamide + L-glutamate + H(+) [RHEA:24793]
  L-glutamine + H2O = L-glutamate + NH4(+) [RHEA:15889]
Step 6 of 9: imidazoleglycerol-phosphate dehydratase (EC 4.2.1.19). Genes: hisB (E0H75_17370, A0A4R0JXL4)
  D-erythro-1-(imidazol-4-yl)glycerol 3-phosphate = 3-(imidazol-4-yl)-2-oxopropyl phosphate + H2O [RHEA:11040]
Step 7 of 9: histidinol-phosphate transaminase (EC 2.6.1.9). Genes: hisC (E0H75_17375, A0A4R0JU30)
  L-histidinol phosphate + 2-oxoglutarate = 3-(imidazol-4-yl)-2-oxopropyl phosphate + L-glutamate [RHEA:23744]
Step 8 of 9: histidinol-phosphatase (EC 3.1.3.15). Genes: hisN (E0H75_25670, A0A4R0JJK2)
  L-histidinol phosphate + H2O = L-histidinol + phosphate [RHEA:14465]
Step 9 of 9: histidinol dehydrogenase (EC 1.1.1.23). Genes: hisD (E0H75_17380, A0A4R0JXN4)
  L-histidinol + 2 NAD(+) + H2O = L-histidine + 2 NADH + 3 H(+) [RHEA:20641]
